UMP biosynthesis via de novo pathway in Schizophyllum amplum

Class: Pyrimidine metabolism. Proteins placed by automatic annotation (unreviewed entries).

Sub-pathway: (S)-dihydroorotate from bicarbonate
Step 2 of 3: aspartate carbamoyltransferase (EC 2.1.3.2); carbamoyl-phosphate synthase (glutamine-hydrolyzing) (EC 6.3.5.5); carbamoyl-phosphate synthase (ammonia) (EC 6.3.4.16); glutaminase (EC 3.5.1.2). Genes: BD626DRAFT_397387 (A0A550CPM1)
  carbamoyl phosphate + L-aspartate = N-carbamoyl-L-aspartate + phosphate + H(+) [RHEA:20013]
  hydrogencarbonate + L-glutamine + 2 ATP + H2O = carbamoyl phosphate + L-glutamate + 2 ADP + phosphate + 2 H(+) [RHEA:18633]
  hydrogencarbonate + NH4(+) + 2 ATP = carbamoyl phosphate + 2 ADP + phosphate + 2 H(+) [RHEA:18029]
  L-glutamine + H2O = L-glutamate + NH4(+) [RHEA:15889]

Sub-pathway: orotate from (S)-dihydroorotate (quinone route)
Step 1 of 1: dihydroorotate dehydrogenase (quinone) (EC 1.3.5.2). Genes: BD626DRAFT_454140 (A0A550CKR6)
  (S)-dihydroorotate + a quinone = orotate + a quinol [RHEA:30187]

Sub-pathway: UMP from orotate
Step 2 of 2: orotidine-5'-phosphate decarboxylase (EC 4.1.1.23). Genes: BD626DRAFT_104870 (A0A550CSD3)
  orotidine 5'-phosphate + H(+) = UMP + CO2 [RHEA:11596]

Not placed at a step:
Other members. Genes: BD626DRAFT_496930 (A0A550CDM7), BD626DRAFT_479345 (A0A550CS55), BD626DRAFT_115810 (A0A550CUE4)
